5-phospho-alpha-D-ribose 1-diphosphate biosynthesis in Brucella oryzae

Class: Metabolic intermediate biosynthesis. Proteins placed by automatic annotation (unreviewed entries).

Sub-pathway: 5-phospho-alpha-D-ribose 1-diphosphate from D-ribose 5-phosphate (route I)
Step 1 of 1: ribose-phosphate diphosphokinase (EC 2.7.6.1). Genes: prs (C3731_12730, A0A2S7IYU2)
  D-ribose 5-phosphate + ATP = 5-phospho-alpha-D-ribose 1-diphosphate + AMP + H(+) [RHEA:15609]

Sub-pathway: 5-phospho-alpha-D-ribose 1-diphosphate from D-ribose 5-phosphate (route II)
Step 3 of 3: ribose 1,5-bisphosphate phosphokinase (EC 2.7.4.23). Genes: phnN (C3731_13770, A0A2S7IYB9)
  alpha-D-ribose 1,5-bisphosphate + ATP = 5-phospho-alpha-D-ribose 1-diphosphate + ADP [RHEA:20109]
